# Cell wall organisation > lignin > monolignol glycosylation and deglycosylation

Organism: Malus domestica
Source: MapMan bin assignment (PLAZA 5.0)

Cell wall organisation > lignin > monolignol glycosylation and deglycosylation > coniferin beta-glucosidase (4):
- MD05G1342500
- MD10G1316200
- MD10G1316300
- MD11G1240900

Identifier: 21.6.3
Parent bin: Cell wall organisation > lignin
Child terms with annotated genes: Cell wall organisation > lignin > monolignol glycosylation and deglycosylation > coniferin beta-glucosidase (4)
